Inorganic Ion Transport and Metabolism in Jeotgalicoccus psychrophilus DSM 19085
Subsystem of EMBL GEMs Jeotgalicoccus psychrophilus DSM 19085, a genome-scale metabolic model of Jeotgalicoccus psychrophilus DSM 19085. It holds 19 reactions and 6 genes.
The model file names no subsystems; reactions are grouped by the subsystem or pathway that their identifiers have in BiGG, VMH, KEGG or MetaCyc, so a group may be only a fragment of its pathway.

reaction | equation | compartment | EC | gene rule | PMID
CAt6pp: Calcium / sodium antiporter (1:1) | Calcium [cytosol] + Sodium [periplasm] <-> Sodium [cytosol] + Calcium [periplasm] | several | - | WP_026858538.1 | -
CD2tpp: Cadmium (+2) transport in via permease (no H+) | Cadmium [periplasm] -> Cadmium [cytosol] | several | - | WP_026860116.1 | -
CU1Opp: Cuprous Oxidase (Cu+1) | 4 Cu+ + 4 H+ + O2 -> 4 Cu2+ + 2 H2O | periplasm | 1.16.3 | WP_026859556.1 | -
CU2tpp: Copper transport in via permease (no H+) | Cu2+ [periplasm] -> Cu2+ [cytosol] | several | - | WP_026860116.1 | -
FE2abcpp: Iron (II) transport via ABC system (periplasm) | ATP [cytosol] + H2O [cytosol] + Fe2+ [periplasm] -> ADP [cytosol] + Fe2+ [cytosol] + H+ [cytosol] + Phosphate [cytosol] | several | - | WP_026858247.1 or WP_084135718.1 | -
FE2tpp: Iron (+2) transport in via permease (no H+) | Fe2+ [periplasm] -> Fe2+ [cytosol] | several | - | WP_026860116.1 | -
FEENTERabcpp: Fe-enterobactin transport via ABC system (periplasm) | ATP [cytosol] + H2O [cytosol] + Fe-enterobactin [periplasm] -> ADP [cytosol] + Fe-enterobactin [cytosol] + H+ [cytosol] + Phosphate [cytosol] | several | 3.6.3.34 | - | -
FEENTERR1: Fe-enterobactin reduction (Fe(III)-unloading) | FADH2 + 2 Fe-enterobactin -> 2 Enterochelin + FAD + 2 Fe2+ + 2 H+ | cytosol | - | - | -
FEENTERtex: Enterochelin transport (secretion periplasm) | Enterochelin [periplasm] + H+ [periplasm] -> H+ [cytosol] + Enterochelin [extracellular space] | several | - | - | -
FEROpp: Ferroxidase | 4 Fe2+ + 4 H+ + O2 -> 4 Fe3+ + 2 H2O | periplasm | 1.16.3.1 | WP_026859556.1 | -
MN2tpp: Manganese transport in via permease (no H+) | Mn2+ [periplasm] -> Mn2+ [cytosol] | several | - | WP_026860116.1 | -
NH4tpp: Ammonia reversible transport (periplasm) | Ammonium [periplasm] <-> Ammonium [cytosol] | several | - | none (spontaneous) | -
O2tpp: O2 transport via diffusion (periplasm) | O2 [periplasm] <-> O2 [cytosol] | several | - | none (spontaneous) | -
SALCHS4FEabcpp: Salmochelin S4 Fe III transport via ABC system periplasm | ATP [cytosol] + H2O [cytosol] + Salmochelin-S4-Fe-III [periplasm] -> ADP [cytosol] + H+ [cytosol] + Phosphate [cytosol] + Salmochelin-S4-Fe-III [cytosol] | several | - | - | -
SALCHS4FER1: Salmochelin S4 Fe III reduction Fe III unloading | FADH2 + 2 Salmochelin-S4-Fe-III -> FAD + 2 Fe2+ + 2 H+ + 2 Salmochelin-S4 | cytosol | - | - | -
SALCHS4tex: Salmochelin S4 transport secretion periplasm | H+ [periplasm] + Salmochelin-S4 [periplasm] -> H+ [cytosol] + Salmochelin-S4 [extracellular space] | several | - | - | -
ZN2tpp: Zinc transport in via permease (no H+) | Zinc [periplasm] -> Zinc [cytosol] | several | - | WP_026860116.1 | -
COBALT2abcpp: Cobalt (Co+2) ABC transporter (periplasm) | ATP [cytosol] + Co2+ [cytosol] + H2O [cytosol] -> ADP [cytosol] + H+ [cytosol] + Phosphate [cytosol] + Co2+ [periplasm] | several | - | WP_026859191.1 | -
COBALT2tpp: Cobalt transport in via permease (no H+) | Co2+ [periplasm] -> Co2+ [cytosol] | several | - | WP_026860116.1 | -

Genes: WP_026858538.1, WP_026860116.1, WP_026859191.1, WP_026859556.1, WP_026858247.1, WP_084135718.1